Erythritol degradation in Edaphosphingomonas haloaromaticamans

Class: Carbohydrate metabolism. Proteins placed by automatic annotation (unreviewed entries).

Member: L-erythrulose-1-phosphate isomerase (EC 5.3.1.33). Genes: tpiA (BHE75_02747, A0A1S1HEV5)
  L-erythrulose 1-phosphate = D-erythrulose 4-phosphate [RHEA:49588]
